Taurine and hypotaurine metabolism - Venturia canescens
KEGG pathway vcan00430
Organism: Venturia canescens (Eukaryotes > Animals > Insects > Hymenoptera)
Genes are placed on KEGG's reference pathway by orthology. The organism may not use every step.
Class: Metabolism > Metabolism of other amino acids

Reactions
  L-Cysteine => 3-Sulfino-L-alanine. L-Cysteine + Oxygen <=> 3-Sulfino-L-alanine (R00893, EC 1.13.11.20). Catalysed by cysteine dioxygenase: 122416520.
  L-Cysteate => Taurine. L-Cysteate <=> Taurine + CO2 (R01682, EC 4.1.1.15, 4.1.1.29). Catalysed by glutamate decarboxylase: Gad1 (122418172); sulfinoalanine decarboxylase / aspartate 1-decarboxylase: 122405889, black (122414050).
  Taurine => 5-L-Glutamyl-taurine. (5-L-Glutamyl)-peptide + Taurine <=> Peptide + 5-L-Glutamyl-taurine (R01687, EC 2.3.2.2). Catalysed by gamma-glutamyltranspeptidase / glutathione hydrolase / leukotriene-C4 hydrolase: 122409362, 122410465.
  3-Sulfino-L-alanine => Hypotaurine. 3-Sulfino-L-alanine <=> Hypotaurine + CO2 (R02466, EC 4.1.1.15, 4.1.1.29). Catalysed by glutamate decarboxylase: Gad1; sulfinoalanine decarboxylase / aspartate 1-decarboxylase: 122405889, black.
  Cysteamine => Hypotaurine. Cysteamine + Oxygen <=> Hypotaurine (R02467, EC 1.13.11.19). Catalysed by cysteamine dioxygenase: 122409078.
